One subsystem of AGORA2 Clostridium innocuum I46, a genome-scale metabolic model of Clostridium innocuum I46, version 2.01: 15 reactions and 26 genes.

- 5-Deoxyadenosine + Water → 5-deoxyribose + Adenine in the cytosol. 5-deoxyadenosine nuclosidase, no gene assigned.
- N(2)-acetyl-L-ornithine + 2-Oxoglutarate ⇌ 2-acetamido-5-oxopentanoate + L-glutamate in the cytosol. acetylornithine transaminase (EC 2.6.1.11), encoded by Clostridium_innocuum_I46__.RAST.CDS.615.
- ATP + L-glutamate → ADP + L-Glutamate 5-phosphate in the cytosol. glutamate 5-kinase (EC 2.7.2.11), encoded by Clostridium_innocuum_I46__.RAST.CDS.137.
- L-Glutamate 5-phosphate + proton + Nicotinamide adenine dinucleotide phosphate - reduced ⇌ L-Glutamate 5-semialdehyde + Nicotinamide adenine dinucleotide phosphate + hydrogenphosphate in the cytosol. Glutamate-5-semialdehyde dehydrogenase, reversible (EC 1.2.1.41), encoded by Clostridium_innocuum_I46__.RAST.CDS.136.
- N(2)-acetyl-L-ornithine + L-glutamate ⇌ N-acetyl-L-glutamate(2-) + Ornithine in the cytosol. ornithine transacetylase (EC 2.3.1.35), encoded by Clostridium_innocuum_I46__.RAST.CDS.613.
- N-acetyl-L-glutamate(2-) + ATP → N-acetyl-L-gamma-glutamyl phosphate(3-) + ADP in the cytosol. acetylglutamate kinase (EC 2.7.2.8), encoded by Clostridium_innocuum_I46__.RAST.CDS.614.
- 2-Oxoglutarate + erythro-4-hydroxy-L-glutamate(1-) → 4-hydroxy-2-oxoglutarate(2-) + L-glutamate in the cytosol. L-Erythro-4-Hydroxyglutamate:2-Oxoglutarate Aminotransferase (EC 2.6.1.1), encoded by Clostridium_innocuum_I46__.RAST.CDS.3074 or Clostridium_innocuum_I46__.RAST.CDS.480 or Clostridium_innocuum_I46__.RAST.CDS.1352 or Clostridium_innocuum_I46__.RAST.CDS.3545 or Clostridium_innocuum_I46__.RAST.CDS.2177 or Clostridium_innocuum_I46__.RAST.CDS.342 or Clostridium_innocuum_I46__.RAST.CDS.2955.
- 4-hydroxy-2-oxoglutarate(2-) ⇌ glyoxylate + Pyruvate in the cytosol. 2-dehydro-3-deoxy-phosphogluconate aldolase (EC 4.1.2.14), encoded by (Clostridium_innocuum_I46__.RAST.CDS.4678 or Clostridium_innocuum_I46__.RAST.CDS.3912 or Clostridium_innocuum_I46__.RAST.CDS.2483 or Clostridium_innocuum_I46__.RAST.CDS.2791 or Clostridium_innocuum_I46__.RAST.CDS.2813 or Clostridium_innocuum_I46__.RAST.CDS.4677) and (Clostridium_innocuum_I46__.RAST.CDS.2791 or Clostridium_innocuum_I46__.RAST.CDS.2813 or Clostridium_innocuum_I46__.RAST.CDS.4677 or Clostridium_innocuum_I46__.RAST.CDS.4678 or Clostridium_innocuum_I46__.RAST.CDS.3912 or Clostridium_innocuum_I46__.RAST.CDS.2483).
- trans-4-hydroxy-L-proline → 1-Pyrroline-5-carboxylate + Water + proton in the cytosol. Hydroxyproline dehydratase, no gene assigned.
- 1-Pyrroline-5-carboxylate + 2 proton + Nicotinamide adenine dinucleotide phosphate - reduced → Nicotinamide adenine dinucleotide phosphate + L-proline in the cytosol. Pyrroline-5-Carboxylate Reductase (EC 1.5.1.2), no gene assigned.
- Nicotinamide adenine dinucleotide phosphate + L-proline ⇌ 1-Pyrroline-5-carboxylate + 2 proton + Nicotinamide adenine dinucleotide phosphate - reduced in the cytosol. L-ProlineNADP+ 5-oxidoreductase (EC 1.5.1.2), encoded by Clostridium_innocuum_I46__.RAST.CDS.145 or Clostridium_innocuum_I46__.RAST.CDS.4628.
- Nicotinamide adenine dinucleotide + L-proline → 1-Pyrroline-5-carboxylate + 2 proton + Nicotinamide adenine dinucleotide - reduced in the cytosol. L-ProlineNAD+ 5-Oxidoreductase (EC 1.5.1.2, 1.5.99.8), encoded by Clostridium_innocuum_I46__.RAST.CDS.4628 or Clostridium_innocuum_I46__.RAST.CDS.145.
- 5-Methylthioadenosine + Water → 5-Methylthio-D-ribose + Adenine in the cytosol. methylthioadenosine nucleosidase (EC 3.2.2.16), encoded by (Clostridium_innocuum_I46__.RAST.CDS.4528 or Clostridium_innocuum_I46__.RAST.CDS.3068 or Clostridium_innocuum_I46__.RAST.CDS.1250) and (Clostridium_innocuum_I46__.RAST.CDS.3068 or Clostridium_innocuum_I46__.RAST.CDS.1250 or Clostridium_innocuum_I46__.RAST.CDS.4528).
- 5-Methylthio-D-ribose + ATP → 5-Methylthio-5-deoxy-D-ribose 1-phosphate + ADP + proton in the cytosol. 5-methylthioribose kinase (EC 2.7.1.100), encoded by Clostridium_innocuum_I46__.RAST.CDS.4037.
- 5-Methylthio-5-deoxy-D-ribose 1-phosphate ⇌ 5-Methylthio-5-deoxy-D-ribulose 1-phosphate in the cytosol. 5-Methylthioribose-1-Phosphate Isomerase (EC 5.3.1.23), encoded by Clostridium_innocuum_I46__.RAST.CDS.2988 or Clostridium_innocuum_I46__.RAST.CDS.4038.

Genes: Clostridium_innocuum_I46__.RAST.CDS.614, Clostridium_innocuum_I46__.RAST.CDS.615, Clostridium_innocuum_I46__.RAST.CDS.4678, Clostridium_innocuum_I46__.RAST.CDS.3912, Clostridium_innocuum_I46__.RAST.CDS.2483, Clostridium_innocuum_I46__.RAST.CDS.2791, Clostridium_innocuum_I46__.RAST.CDS.2813, Clostridium_innocuum_I46__.RAST.CDS.4677, Clostridium_innocuum_I46__.RAST.CDS.3074, Clostridium_innocuum_I46__.RAST.CDS.480, Clostridium_innocuum_I46__.RAST.CDS.1352, Clostridium_innocuum_I46__.RAST.CDS.3545, Clostridium_innocuum_I46__.RAST.CDS.2177, Clostridium_innocuum_I46__.RAST.CDS.342, Clostridium_innocuum_I46__.RAST.CDS.2955, Clostridium_innocuum_I46__.RAST.CDS.136, Clostridium_innocuum_I46__.RAST.CDS.137, Clostridium_innocuum_I46__.RAST.CDS.4528, Clostridium_innocuum_I46__.RAST.CDS.3068, Clostridium_innocuum_I46__.RAST.CDS.1250, Clostridium_innocuum_I46__.RAST.CDS.2988, Clostridium_innocuum_I46__.RAST.CDS.4038, Clostridium_innocuum_I46__.RAST.CDS.4037, Clostridium_innocuum_I46__.RAST.CDS.613, Clostridium_innocuum_I46__.RAST.CDS.145, Clostridium_innocuum_I46__.RAST.CDS.4628

Subsystem: Arginine and proline metabolism